Organism: Populus alba x Populus glandulosa

Receptors in cell-cell communication lists:
- Pag.A04G001713.1.v3.1: listed by PlantPhoneDB; from orthologs
- Pag.A04G001713.2.v3.1: listed by PlantPhoneDB; from orthologs
- Pag.A04G001713.3.v3.1: listed by PlantPhoneDB; from orthologs
- Pag.A04G001713.4.v3.1: listed by PlantPhoneDB; from orthologs
- Pag.B04G001324.1.v3.1: listed by PlantPhoneDB; from orthologs

Ligand: Pag.B09G001317.8.v3.1